# RNA biosynthesis > RNA polymerase II-dependent transcription > transcription elongation > SPT6-IWS1 transcription elongation complex > component IWS1

Organism: Trochodendron aralioides
Source: MapMan bin assignment (PLAZA 5.0)

Genes assigned to this bin (3):
- TAR636G2155
- TAR623G1658
- TAR369G1079

Identifier: 15.3.5.4.2
Parent bin: RNA biosynthesis > RNA polymerase II-dependent transcription > transcription elongation > SPT6-IWS1 transcription elongation complex
